EMBL GEMs Pseudooceanicola nanhaiensis DSM 18065: Nitrogen metabolism
Organism: Pseudooceanicola nanhaiensis DSM 18065
8 reactions and 8 genes.
The model file names no subsystems; reactions are grouped by the subsystem or pathway that their identifiers have in BiGG, VMH, KEGG or MetaCyc, so a group may be only a fragment of its pathway.

- Allantoin + H2O => Allantoate + H+ in the cytosol. Allantoinase (EC 3.5.2.5), encoded by puuE.
- Cyanate + 3 H+ + Bicarbonate => 2 CO2 + Ammonium in the cytosol. Cyanate aminohydrolase (EC 4.2.1.104), encoded by WP_051630482.1.
- 2-Oxoglutarate + L-Glutamine + 2 H+ + 2 Reduced ferredoxin => 2 L-Glutamate + 2 Oxidized ferredoxin in the cytosol. L-glutamate ferredoxin oxidoreductase (EC 1.4.7.1), encoded by gltB.
- CO2 + 5,10-Methylenetetrahydrofolate + NADH + Ammonium => Glycine + NAD+ + 5,6,7,8-Tetrahydrofolate in the cytosol. GLYCL 2 (EC 2.1.2.10), encoded by Q344_RS0105630 or gcvT.
- CO2 + H2O <=> Carbonic acid in the cytosol. Carboxylic acid dissociation, encoded by Q344_RS0112880.
- 2 H+ + Nitrate + 2 Reduced ferredoxin => H2O + Nitrite + 2 Oxidized ferredoxin in the cytosol. Ferredoxin-nitrate reductase (EC 1.7.7.2), encoded by Q344_RS0101735.
- 3 Menaquinol 8 [cytosol] + 2 H+ [periplasm] + Nitrite [periplasm] => 3 Menaquinone 8 [cytosol] + 2 H2O [periplasm] + Ammonium [periplasm]. Nitrite Reductase (Menaquinole-8, periplasm), no gene assigned.
- 2 H+ + H2O + (-)-Ureidoglycolate => CO2 + Glyoxylate + 2 Ammonium in the cytosol. Ureidoglycolate hydrolase (EC 3.5.3.19), encoded by Q344_RS0113380.